Aeromonas_bestiarum_S14_bc14__testmultiplegenomes_RAST_fbamodel_SEED_model (TheMEMOLab/SalmonMicrobialGenomeAtlas_SMGA): Pyrimidine metabolism
Organism: Aeromonas bestiarum
70 reactions and 41 genes.
The model file names no subsystems; reactions are grouped by the subsystem or pathway that their identifiers have in BiGG, VMH, KEGG or MetaCyc, so a group may be only a fragment of its pathway.

1. ATP:CMP phosphotransferase, EC 2.7.4.14, 2.7.4.25
   ATP + CMP + H+ ⇌ ADP + CDP  (cytosol_0)
   Genes: Aeromonas_bestiarum_S14_bc14__testmultiplegenomes.RAST.CDS.2495

2. 2'-Deoxycytidine diphosphate:oxidized-thioredoxin 2'-oxidoreductase, EC 1.17.4.1
   CDP + trdrd → H2O + dCDP + trdox  (cytosol_0)
   Genes: Aeromonas_bestiarum_S14_bc14__testmultiplegenomes.RAST.CDS.2929 or Aeromonas_bestiarum_S14_bc14__testmultiplegenomes.RAST.CDS.2928

3. ATP dCDP phosphotransferase, EC 2.7.4.6
   ATP + dCDP ⇌ ADP + dCTP  (cytosol_0)
   Genes: Aeromonas_bestiarum_S14_bc14__testmultiplegenomes.RAST.CDS.2439

4. dCTP:cytidine 5'-phosphotransferase, EC 2.7.1.48
   dCTP + Cytidine ⇌ CMP + H+ + dCDP  (cytosol_0)
   Genes: Aeromonas_bestiarum_S14_bc14__testmultiplegenomes.RAST.CDS.2821

5. ATP dCMP phosphotransferase, EC 2.7.4.14, 2.7.4.25
   ATP + H+ + dCMP ⇌ ADP + dCDP  (cytosol_0)
   Genes: Aeromonas_bestiarum_S14_bc14__testmultiplegenomes.RAST.CDS.2495

6. dCTP:uridine 5'-phosphotransferase, EC 2.7.1.48
   Uridine + dCTP ⇌ H+ + UMP + dCDP  (cytosol_0)
   Genes: Aeromonas_bestiarum_S14_bc14__testmultiplegenomes.RAST.CDS.2821

7. dATP:uridine 5'-phosphotransferase, EC 2.7.1.48
   dATP + Uridine ⇌ H+ + UMP + dADP  (cytosol_0)
   Genes: Aeromonas_bestiarum_S14_bc14__testmultiplegenomes.RAST.CDS.2821

8. Uridine 5'-monophosphate phosphohydrolase, EC 3.1.3.5
   H2O + UMP → Phosphate + Uridine  (cytosol_0)
   Genes: (Aeromonas_bestiarum_S14_bc14__testmultiplegenomes.RAST.CDS.516 or Aeromonas_bestiarum_S14_bc14__testmultiplegenomes.RAST.CDS.1362 or Aeromonas_bestiarum_S14_bc14__testmultiplegenomes.RAST.CDS.3559) or (Aeromonas_bestiarum_S14_bc14__testmultiplegenomes.RAST.CDS.3890 or Aeromonas_bestiarum_S14_bc14__testmultiplegenomes.RAST.CDS.1548 or Aeromonas_bestiarum_S14_bc14__testmultiplegenomes.RAST.CDS.3108) or Aeromonas_bestiarum_S14_bc14__testmultiplegenomes.RAST.CDS.1362

9. dTTP:uridine 5'-phosphotransferase, EC 2.7.1.48
   Uridine + TTP → H+ + UMP + dTDP  (cytosol_0)
   Genes: Aeromonas_bestiarum_S14_bc14__testmultiplegenomes.RAST.CDS.2821

10. dGTP:uridine 5'-phosphotransferase, EC 2.7.1.48
   dGTP + Uridine ⇌ H+ + UMP + dGDP  (cytosol_0)
   Genes: Aeromonas_bestiarum_S14_bc14__testmultiplegenomes.RAST.CDS.2821

11. ATP UMP phosphotransferase, EC 2.7.4.14, 2.7.4.22, 2.7.4.4
   ATP + H+ + UMP ⇌ ADP + UDP  (cytosol_0)
   Genes: Aeromonas_bestiarum_S14_bc14__testmultiplegenomes.RAST.CDS.1760

12. dUTP:uridine 5'-phosphotransferase, EC 2.7.1.48
   Uridine + dUTP ⇌ H+ + UMP + dUDP  (cytosol_0)
   Genes: Aeromonas_bestiarum_S14_bc14__testmultiplegenomes.RAST.CDS.2821

13. ITP:uridine 5'-phosphotransferase, EC 2.7.1.48
   ITP + Uridine ⇌ H+ + IDP + UMP  (cytosol_0)
   Genes: Aeromonas_bestiarum_S14_bc14__testmultiplegenomes.RAST.CDS.2821

14. ITP:cytidine 5'-phosphotransferase, EC 2.7.1.48
   ITP + Cytidine ⇌ CMP + H+ + IDP  (cytosol_0)
   Genes: Aeromonas_bestiarum_S14_bc14__testmultiplegenomes.RAST.CDS.2821

15. dUTP:cytidine 5'-phosphotransferase, EC 2.7.1.48
   dUTP + Cytidine ⇌ CMP + H+ + dUDP  (cytosol_0)
   Genes: Aeromonas_bestiarum_S14_bc14__testmultiplegenomes.RAST.CDS.2821

16. ATP dUDP phosphotransferase, EC 2.7.4.6
   ATP + dUDP ⇌ ADP + dUTP  (cytosol_0)
   Genes: Aeromonas_bestiarum_S14_bc14__testmultiplegenomes.RAST.CDS.2439

17. dUTP nucleotidohydrolase, EC 3.6.1.19, 3.6.1.23
   H2O + dUTP → PPi + 2 H+ + dUMP  (cytosol_0)
   Genes: Aeromonas_bestiarum_S14_bc14__testmultiplegenomes.RAST.CDS.657

18. ATP dUMP phosphotransferase, EC 2.7.4.4, 2.7.4.9
   ATP + H+ + dUMP ⇌ ADP + dUDP  (cytosol_0)
   Genes: Aeromonas_bestiarum_S14_bc14__testmultiplegenomes.RAST.CDS.2845

19. 2 Deoxyuridine 5 monophosphate phosphohydrolase, EC 3.1.3.5
   H2O + dUMP → Phosphate + Deoxyuridine  (cytosol_0)
   Genes: Aeromonas_bestiarum_S14_bc14__testmultiplegenomes.RAST.CDS.1362 or Aeromonas_bestiarum_S14_bc14__testmultiplegenomes.RAST.CDS.1362 or (Aeromonas_bestiarum_S14_bc14__testmultiplegenomes.RAST.CDS.1548 or Aeromonas_bestiarum_S14_bc14__testmultiplegenomes.RAST.CDS.3890 or Aeromonas_bestiarum_S14_bc14__testmultiplegenomes.RAST.CDS.3108) or (Aeromonas_bestiarum_S14_bc14__testmultiplegenomes.RAST.CDS.1362 or Aeromonas_bestiarum_S14_bc14__testmultiplegenomes.RAST.CDS.3559 or Aeromonas_bestiarum_S14_bc14__testmultiplegenomes.RAST.CDS.516)

20. ATP:deoxyuridine 5'-phosphotransferase, EC 2.7.1.21
   ATP + Deoxyuridine → ADP + H+ + dUMP  (cytosol_0)
   Genes: Aeromonas_bestiarum_S14_bc14__testmultiplegenomes.RAST.CDS.2510

21. 5,10-Methylenetetrahydrofolate:dUMP C-methyltransferase, EC 2.1.1.45
   5-10-Methylenetetrahydrofolate + dUMP → dTMP + Dihydrofolate  (cytosol_0)
   Genes: Aeromonas_bestiarum_S14_bc14__testmultiplegenomes.RAST.CDS.1205

22. Thymidylate 5'-phosphohydrolase, EC 3.1.3.35, 3.1.3.5
   H2O + dTMP → Phosphate + Thymidine  (cytosol_0)
   Genes: (Aeromonas_bestiarum_S14_bc14__testmultiplegenomes.RAST.CDS.1362 or Aeromonas_bestiarum_S14_bc14__testmultiplegenomes.RAST.CDS.3559 or Aeromonas_bestiarum_S14_bc14__testmultiplegenomes.RAST.CDS.516) or (Aeromonas_bestiarum_S14_bc14__testmultiplegenomes.RAST.CDS.3890 or Aeromonas_bestiarum_S14_bc14__testmultiplegenomes.RAST.CDS.1548 or Aeromonas_bestiarum_S14_bc14__testmultiplegenomes.RAST.CDS.3108) or Aeromonas_bestiarum_S14_bc14__testmultiplegenomes.RAST.CDS.1362

23. thymidine phosphate deoxy alpha D ribosyltransferase, EC 2.4.2.2, 2.4.2.4
   Phosphate + Thymidine ⇌ Thymine + deoxyribose-1-phosphate  (cytosol_0)
   Genes: Aeromonas_bestiarum_S14_bc14__testmultiplegenomes.RAST.CDS.4431

24. deoxyuridine:orthophosphate 2-deoxy-D-ribosyltransferase, EC 2.4.2.1, 2.4.2.23, 2.4.2.3
   Phosphate + Deoxyuridine ⇌ Uracil + deoxyribose-1-phosphate  (cytosol_0)
   Genes: Aeromonas_bestiarum_S14_bc14__testmultiplegenomes.RAST.CDS.3741 or Aeromonas_bestiarum_S14_bc14__testmultiplegenomes.RAST.CDS.4429

25. uracil hydro lyase adding D ribose 5 phosphatepseudouridine 5 phosphate forming, EC 3.2.-.-, 4.2.1.70
   Uracil + ribose-5-phosphate → H2O + Pseudouridine 5'-phosphate  (cytosol_0)
   Genes: Aeromonas_bestiarum_S14_bc14__testmultiplegenomes.RAST.CDS.4136

26. UMP diphosphate phospho alpha D ribosyltransferase, EC 2.4.2.9
   Uracil + PRPP → PPi + H+ + UMP  (cytosol_0)
   Genes: Aeromonas_bestiarum_S14_bc14__testmultiplegenomes.RAST.CDS.3549

27. Uridine ribohydrolase, EC 3.2.2.3, 3.2.2.8
   H2O + Uridine ⇌ Uracil + D-Ribose  (cytosol_0)
   Genes: Aeromonas_bestiarum_S14_bc14__testmultiplegenomes.RAST.CDS.2110

28. Uridine phosphate alpha D ribosyltransferase, EC 2.4.2.2, 2.4.2.3
   Phosphate + Uridine ⇌ Uracil + Ribose 1-phosphate  (cytosol_0)
   Genes: Aeromonas_bestiarum_S14_bc14__testmultiplegenomes.RAST.CDS.2108

29. Cytidine ribohydrolase, EC 3.2.2.3, 3.2.2.8
   H2O + Cytidine ⇌ D-Ribose + Cytosine  (cytosol_0)
   Genes: Aeromonas_bestiarum_S14_bc14__testmultiplegenomes.RAST.CDS.2110

30. Cytosine aminohydrolase, EC 3.5.4.1
   H2O + H+ + Cytosine → NH3 + Uracil  (cytosol_0)
   Genes: Aeromonas_bestiarum_S14_bc14__testmultiplegenomes.RAST.CDS.532

31. Cytidine 5 monophosphate phosphoribohydrolase, EC 3.2.2.10
   H2O + CMP ⇌ ribose-5-phosphate + Cytosine  (cytosol_0)
   Genes: Aeromonas_bestiarum_S14_bc14__testmultiplegenomes.RAST.CDS.1734

32. ATP:thymidine 5'-phosphotransferase, EC 2.7.1.21
   ATP + Thymidine → ADP + H+ + dTMP  (cytosol_0)
   Genes: Aeromonas_bestiarum_S14_bc14__testmultiplegenomes.RAST.CDS.2510

33. ATP:dTMP phosphotransferase, EC 2.7.4.12, 2.7.4.13, 2.7.4.9
   ATP + H+ + dTMP ⇌ ADP + dTDP  (cytosol_0)
   Genes: Aeromonas_bestiarum_S14_bc14__testmultiplegenomes.RAST.CDS.2845

34. ATP dTDP phosphotransferase, EC 2.7.4.6
   ATP + dTDP ⇌ ADP + TTP  (cytosol_0)
   Genes: Aeromonas_bestiarum_S14_bc14__testmultiplegenomes.RAST.CDS.2439

35. dTTP:cytidine 5'-phosphotransferase, EC 2.7.1.48
   TTP + Cytidine → CMP + H+ + dTDP  (cytosol_0)
   Genes: Aeromonas_bestiarum_S14_bc14__testmultiplegenomes.RAST.CDS.2821

36. dGTP:cytidine 5'-phosphotransferase, EC 2.7.1.48
   dGTP + Cytidine ⇌ CMP + H+ + dGDP  (cytosol_0)
   Genes: Aeromonas_bestiarum_S14_bc14__testmultiplegenomes.RAST.CDS.2821

37. UTP:uridine 5'-phosphotransferase, EC 2.7.1.48
   UTP + Uridine → UDP + H+ + UMP  (cytosol_0)
   Genes: Aeromonas_bestiarum_S14_bc14__testmultiplegenomes.RAST.CDS.2821

38. GTP:uridine 5'-phosphotransferase, EC 2.7.1.48
   GTP + Uridine → GDP + H+ + UMP  (cytosol_0)
   Genes: Aeromonas_bestiarum_S14_bc14__testmultiplegenomes.RAST.CDS.2821

39. ATP:uridine 5'-phosphotransferase, EC 2.7.1.48
   ATP + Uridine → ADP + H+ + UMP  (cytosol_0)
   Genes: Aeromonas_bestiarum_S14_bc14__testmultiplegenomes.RAST.CDS.2821

40. dATP:cytidine 5'-phosphotransferase, EC 2.7.1.48
   dATP + Cytidine ⇌ CMP + H+ + dADP  (cytosol_0)
   Genes: Aeromonas_bestiarum_S14_bc14__testmultiplegenomes.RAST.CDS.2821

41. dCTP aminohydrolase, EC 3.5.4.13
   H2O + H+ + dCTP → NH3 + dUTP  (cytosol_0)
   Genes: Aeromonas_bestiarum_S14_bc14__testmultiplegenomes.RAST.CDS.2822

42. ATP CDP phosphotransferase, EC 2.7.4.6
   ATP + CDP ⇌ ADP + CTP  (cytosol_0)
   Genes: Aeromonas_bestiarum_S14_bc14__testmultiplegenomes.RAST.CDS.2439

43. 2 Deoxyuridine 5 triphosphate oxydized thioredoxin 2 oxidoreductase, EC 1.17.4.2
   CTP + trdrd → H2O + dCTP + trdox  (cytosol_0)
   Genes: Aeromonas_bestiarum_S14_bc14__testmultiplegenomes.RAST.CDS.1812

44. CTP aminohydrolase, EC 3.5.4.13
   H2O + CTP + H+ → NH3 + UTP  (cytosol_0)
   Genes: Aeromonas_bestiarum_S14_bc14__testmultiplegenomes.RAST.CDS.2822

45. Uridine triphosphate pyrophosphohydrolase, EC 3.6.1.19, 3.6.1.8
   H2O + UTP → PPi + 2 H+ + UMP  (cytosol_0)
   Genes: Aeromonas_bestiarum_S14_bc14__testmultiplegenomes.RAST.CDS.1355

46. UTP L glutamine amido ligase ADP forming, EC 6.3.4.2
   H2O + ATP + L-Glutamine + UTP → ADP + Phosphate + L-Glutamate + CTP + 2 H+  (cytosol_0)
   Genes: Aeromonas_bestiarum_S14_bc14__testmultiplegenomes.RAST.CDS.1356

47. CTP diphosphohydrolase diphosphate forming, EC 3.6.1.-, 3.6.1.65, 3.6.1.8
   H2O + CTP → PPi + CMP + 2 H+  (cytosol_0)
   Genes: Aeromonas_bestiarum_S14_bc14__testmultiplegenomes.RAST.CDS.1355

48. 2 Deoxyuridine 5 triphosphate oxydized thioredoxin 2 oxidoreductase, EC 1.17.4.2
   UTP + trdrd → H2O + dUTP + trdox  (cytosol_0)
   Genes: Aeromonas_bestiarum_S14_bc14__testmultiplegenomes.RAST.CDS.1812

49. UTP:ammonia ligase(ADP-forming), EC 6.3.4.2
   ATP + NH3 + UTP → ADP + Phosphate + CTP + 2 H+  (cytosol_0)
   Genes: Aeromonas_bestiarum_S14_bc14__testmultiplegenomes.RAST.CDS.1356

50. UTP:cytidine 5'-phosphotransferase, EC 2.7.1.48
   UTP + Cytidine → UDP + CMP + H+  (cytosol_0)
   Genes: Aeromonas_bestiarum_S14_bc14__testmultiplegenomes.RAST.CDS.2821

51. ATP UDP phosphotransferase, EC 2.7.4.6
   ATP + UDP ⇌ ADP + UTP  (cytosol_0)
   Genes: Aeromonas_bestiarum_S14_bc14__testmultiplegenomes.RAST.CDS.2439

52. ATP 2 deoxy 5 hydroxymethylcytidine 5 diphosphate phosphotransferase, EC 2.7.4.6
   ATP + 2'-Deoxy-5-hydroxymethylcytidine-5'-diphosphate → ADP + 2'-Deoxy-5-hydroxymethylcytidine-5'-triphosphate  (cytosol_0)
   Genes: Aeromonas_bestiarum_S14_bc14__testmultiplegenomes.RAST.CDS.2439

53. 2'-Deoxycytidine 5'-monophosphate phosphohydrolase, EC 3.1.3.-, 3.1.3.5
   H2O + dCMP → Phosphate + Deoxycytidine  (cytosol_0)
   Genes: Aeromonas_bestiarum_S14_bc14__testmultiplegenomes.RAST.CDS.1362 or (Aeromonas_bestiarum_S14_bc14__testmultiplegenomes.RAST.CDS.3108 or Aeromonas_bestiarum_S14_bc14__testmultiplegenomes.RAST.CDS.1548 or Aeromonas_bestiarum_S14_bc14__testmultiplegenomes.RAST.CDS.3890) or (Aeromonas_bestiarum_S14_bc14__testmultiplegenomes.RAST.CDS.3559 or Aeromonas_bestiarum_S14_bc14__testmultiplegenomes.RAST.CDS.1362 or Aeromonas_bestiarum_S14_bc14__testmultiplegenomes.RAST.CDS.516)

54. Deoxycytidine aminohydrolase, EC 3.5.4.14, 3.5.4.5
   H2O + H+ + Deoxycytidine → NH3 + Deoxyuridine  (cytosol_0)
   Genes: Aeromonas_bestiarum_S14_bc14__testmultiplegenomes.RAST.CDS.3132

55. Orotidine 5 phosphate diphosphate phospho alpha D ribosyl transferase, EC 2.4.2.10
   PRPP + Orotate → PPi + H+ + Orotidylic acid  (cytosol_0)
   Genes: Aeromonas_bestiarum_S14_bc14__testmultiplegenomes.RAST.CDS.442

56. orotidine 5 phosphate carboxy lyase UMP forming, EC 4.1.1.23
   H+ + Orotidylic acid → CO2 + UMP  (cytosol_0)
   Genes: Aeromonas_bestiarum_S14_bc14__testmultiplegenomes.RAST.CDS.2500

57. (S)-Dihydroorotate amidohydrolase, EC 3.5.2.3
   H2O + S-Dihydroorotate ⇌ H+ + N-Carbamoyl-L-aspartate  (cytosol_0)
   Genes: Aeromonas_bestiarum_S14_bc14__testmultiplegenomes.RAST.CDS.3261

58. 2',3'-Cyclic CMP 3'-nucleotidohydrolase, EC 3.1.4.16
   H2O + 2',3'-Cyclic CMP → H+ + 3'-CMP  (cytosol_0)
   Genes: Aeromonas_bestiarum_S14_bc14__testmultiplegenomes.RAST.CDS.1067

59. ATP:pseudouridine 5'-phosphotransferase, EC 2.7.1.83
   ATP + Pseudouridine → ADP + H+ + Pseudouridine 5'-phosphate  (cytosol_0)
   Genes: Aeromonas_bestiarum_S14_bc14__testmultiplegenomes.RAST.CDS.4137

60. Cytidine-5'-monophosphate phosphohydrolase, EC 3.1.3.5, 3.1.3.91
   H2O + CMP → Phosphate + Cytidine  (cytosol_0)
   Genes: (Aeromonas_bestiarum_S14_bc14__testmultiplegenomes.RAST.CDS.3559 or Aeromonas_bestiarum_S14_bc14__testmultiplegenomes.RAST.CDS.1362 or Aeromonas_bestiarum_S14_bc14__testmultiplegenomes.RAST.CDS.516) or (Aeromonas_bestiarum_S14_bc14__testmultiplegenomes.RAST.CDS.3108 or Aeromonas_bestiarum_S14_bc14__testmultiplegenomes.RAST.CDS.1548 or Aeromonas_bestiarum_S14_bc14__testmultiplegenomes.RAST.CDS.3890) or Aeromonas_bestiarum_S14_bc14__testmultiplegenomes.RAST.CDS.1362

61. GTP:cytidine 5'-phosphotransferase, EC 2.7.1.-, 2.7.1.48
   GTP + Cytidine → GDP + CMP + H+  (cytosol_0)
   Genes: Aeromonas_bestiarum_S14_bc14__testmultiplegenomes.RAST.CDS.2821

62. ATP:cytidine 5'-phosphotransferase, EC 2.7.1.-, 2.7.1.213, 2.7.1.48
   ATP + Cytidine → ADP + CMP + H+  (cytosol_0)
   Genes: Aeromonas_bestiarum_S14_bc14__testmultiplegenomes.RAST.CDS.2821

63. Cytidine aminohydrolase, EC 3.5.4.5
   H2O + H+ + Cytidine → NH3 + Uridine  (cytosol_0)
   Genes: Aeromonas_bestiarum_S14_bc14__testmultiplegenomes.RAST.CDS.3132

64. 2',3'-Cyclic UMP 3'-nucleotidohydrolase, EC 3.1.4.16
   H2O + 2',3'-Cyclic UMP → H+ + 3'-UMP  (cytosol_0)
   Genes: Aeromonas_bestiarum_S14_bc14__testmultiplegenomes.RAST.CDS.1067

65. 5-Methylcytosine aminohydrolase, EC 3.5.4.1
   H2O + H+ + 5-Methylcytosine → NH3 + Thymine  (cytosol_0)
   Genes: Aeromonas_bestiarum_S14_bc14__testmultiplegenomes.RAST.CDS.532

66. hydrogen carbonate L glutamine amido ligase ADP forming carbamate phosphorylating, EC 6.3.5.5
   H2O + 2 ATP + L-Glutamine + H2CO3 → 2 ADP + Phosphate + L-Glutamate + 2 H+ + Carbamoylphosphate  (cytosol_0)
   Genes: Aeromonas_bestiarum_S14_bc14__testmultiplegenomes.RAST.CDS.3391 and Aeromonas_bestiarum_S14_bc14__testmultiplegenomes.RAST.CDS.3392

67. Carbamoyl-phosphate:L-aspartate carbamoyltransferase, EC 2.1.3.2
   L-Aspartate + Carbamoylphosphate → Phosphate + H+ + N-Carbamoyl-L-aspartate  (cytosol_0)
   Genes: Aeromonas_bestiarum_S14_bc14__testmultiplegenomes.RAST.CDS.336 or Aeromonas_bestiarum_S14_bc14__testmultiplegenomes.RAST.CDS.337

68. 2 Deoxyuridine 5 diphosphate oxidized thioredoxin 2 oxidoreductase, EC 1.17.4.1
   UDP + trdrd → H2O + dUDP + trdox  (cytosol_0)
   Genes: Aeromonas_bestiarum_S14_bc14__testmultiplegenomes.RAST.CDS.2929 or Aeromonas_bestiarum_S14_bc14__testmultiplegenomes.RAST.CDS.2928

69. NADPH oxidized thioredoxin oxidoreductase, EC 1.6.4.5, 1.8.1.9
   NADP + trdrd → NADPH + H+ + trdox  (cytosol_0)
   Genes: Aeromonas_bestiarum_S14_bc14__testmultiplegenomes.RAST.CDS.3168

70. 3 hydroxypropionate NADP plus oxidoreductase, EC 1.1.1.-, 1.1.1.298
   NADP + Hydracrylic acid ⇌ NADPH + H+ + 3-Oxopropanoate  (cytosol_0)
   Genes: Aeromonas_bestiarum_S14_bc14__testmultiplegenomes.RAST.CDS.1002

Genes: Aeromonas_bestiarum_S14_bc14__testmultiplegenomes.RAST.CDS.2495, Aeromonas_bestiarum_S14_bc14__testmultiplegenomes.RAST.CDS.2439, Aeromonas_bestiarum_S14_bc14__testmultiplegenomes.RAST.CDS.2821, Aeromonas_bestiarum_S14_bc14__testmultiplegenomes.RAST.CDS.1362, Aeromonas_bestiarum_S14_bc14__testmultiplegenomes.RAST.CDS.3108, Aeromonas_bestiarum_S14_bc14__testmultiplegenomes.RAST.CDS.1548, Aeromonas_bestiarum_S14_bc14__testmultiplegenomes.RAST.CDS.3890, Aeromonas_bestiarum_S14_bc14__testmultiplegenomes.RAST.CDS.3559, Aeromonas_bestiarum_S14_bc14__testmultiplegenomes.RAST.CDS.516, Aeromonas_bestiarum_S14_bc14__testmultiplegenomes.RAST.CDS.1812, Aeromonas_bestiarum_S14_bc14__testmultiplegenomes.RAST.CDS.2500, Aeromonas_bestiarum_S14_bc14__testmultiplegenomes.RAST.CDS.532, Aeromonas_bestiarum_S14_bc14__testmultiplegenomes.RAST.CDS.442, Aeromonas_bestiarum_S14_bc14__testmultiplegenomes.RAST.CDS.3261, Aeromonas_bestiarum_S14_bc14__testmultiplegenomes.RAST.CDS.1067, Aeromonas_bestiarum_S14_bc14__testmultiplegenomes.RAST.CDS.1355, Aeromonas_bestiarum_S14_bc14__testmultiplegenomes.RAST.CDS.4431, Aeromonas_bestiarum_S14_bc14__testmultiplegenomes.RAST.CDS.4137, Aeromonas_bestiarum_S14_bc14__testmultiplegenomes.RAST.CDS.2510, Aeromonas_bestiarum_S14_bc14__testmultiplegenomes.RAST.CDS.4136, Aeromonas_bestiarum_S14_bc14__testmultiplegenomes.RAST.CDS.3549, Aeromonas_bestiarum_S14_bc14__testmultiplegenomes.RAST.CDS.2110, Aeromonas_bestiarum_S14_bc14__testmultiplegenomes.RAST.CDS.1356, Aeromonas_bestiarum_S14_bc14__testmultiplegenomes.RAST.CDS.336, Aeromonas_bestiarum_S14_bc14__testmultiplegenomes.RAST.CDS.337, Aeromonas_bestiarum_S14_bc14__testmultiplegenomes.RAST.CDS.2822, Aeromonas_bestiarum_S14_bc14__testmultiplegenomes.RAST.CDS.3391, Aeromonas_bestiarum_S14_bc14__testmultiplegenomes.RAST.CDS.3392, Aeromonas_bestiarum_S14_bc14__testmultiplegenomes.RAST.CDS.2108, Aeromonas_bestiarum_S14_bc14__testmultiplegenomes.RAST.CDS.2845, Aeromonas_bestiarum_S14_bc14__testmultiplegenomes.RAST.CDS.3132, Aeromonas_bestiarum_S14_bc14__testmultiplegenomes.RAST.CDS.1734, Aeromonas_bestiarum_S14_bc14__testmultiplegenomes.RAST.CDS.2929, Aeromonas_bestiarum_S14_bc14__testmultiplegenomes.RAST.CDS.2928, Aeromonas_bestiarum_S14_bc14__testmultiplegenomes.RAST.CDS.1760, Aeromonas_bestiarum_S14_bc14__testmultiplegenomes.RAST.CDS.3741, Aeromonas_bestiarum_S14_bc14__testmultiplegenomes.RAST.CDS.4429, Aeromonas_bestiarum_S14_bc14__testmultiplegenomes.RAST.CDS.657, Aeromonas_bestiarum_S14_bc14__testmultiplegenomes.RAST.CDS.3168, Aeromonas_bestiarum_S14_bc14__testmultiplegenomes.RAST.CDS.1205, Aeromonas_bestiarum_S14_bc14__testmultiplegenomes.RAST.CDS.1002